Organism: Gossypium raimondii
Source: PlantGSEA

Genes (13):
Gorai.007G273900, Gorai.013G156500, Gorai.001G205700, Gorai.011G112500, Gorai.010G044300, Gorai.005G083700, Gorai.006G243400, Gorai.006G247500, Gorai.005G092100, Gorai.005G045800, Gorai.006G206700, Gorai.001G059300, Gorai.003G147800

Set: GONG_MIR395
Predicted targets of miR395
